Organism: Dorcoceras hygrometricum
Source: PlantRegMap (part 1 of 2)
Method: promoter scan with the factor's binding motif, no further support

Genes with the motif in their promoter (3886):
F511_00002, F511_00003, F511_00010, F511_00016, F511_00022, F511_00027, F511_00028, F511_00029, F511_00031, F511_00036, F511_00047, F511_00050, F511_00051, F511_00053, F511_00054, F511_00057, F511_00083, F511_00085, F511_00090, F511_00094, F511_00096, F511_00104, F511_00111, F511_00112, F511_00113,
F511_00130, F511_00132, F511_00133, F511_00144, F511_00145, F511_00149, F511_00159, F511_00169, F511_00190, F511_00195, F511_00202, F511_00206, F511_00207, F511_00212, F511_00216, F511_00218, F511_00220, F511_00221, F511_00224, F511_00227, F511_00239, F511_00241, F511_00260, F511_00268, F511_00285,
F511_00293, F511_00302, F511_00303, F511_00316, F511_00320, F511_00327, F511_00329, F511_00350, F511_00351, F511_00360, F511_00361, F511_00364, F511_00365, F511_00367, F511_00372, F511_00376, F511_00379, F511_00393, F511_00396, F511_00403, F511_00407, F511_00410, F511_00412, F511_00414, F511_00420,
F511_00421, F511_00422, F511_00423, F511_00435, F511_00444, F511_00447, F511_00458, F511_00461, F511_00464, F511_00477, F511_00481, F511_00488, F511_00489, F511_00493, F511_00496, F511_00538, F511_00548, F511_00551, F511_00564, F511_00573, F511_00577, F511_00578, F511_00579, F511_00587, F511_00593,
F511_00594, F511_00613, F511_00614, F511_00617, F511_00618, F511_00628, F511_00629, F511_00636, F511_00639, F511_00640, F511_00641, F511_00642, F511_00655, F511_00656, F511_00666, F511_00685, F511_00692, F511_00701, F511_00709, F511_00726, F511_00728, F511_00732, F511_00734, F511_00738, F511_00754,
F511_00763, F511_00772, F511_00778, F511_00782, F511_00794, F511_00806, F511_00808, F511_00813, F511_00816, F511_00823, F511_00826, F511_00828, F511_00829, F511_00844, F511_00854, F511_00858, F511_00867, F511_00873, F511_00882, F511_00884, F511_00886, F511_00887, F511_00892, F511_00908, F511_00910,
F511_00918, F511_00920, F511_00930, F511_00939, F511_00941, F511_00956, F511_00964, F511_00974, F511_00975, F511_00984, F511_00988, F511_00993, F511_00994, F511_00996, F511_00997, F511_00999, F511_01004, F511_01005, F511_01016, F511_01020, F511_01028, F511_01038, F511_01039, F511_01051, F511_01053,
F511_01065, F511_01068, F511_01069, F511_01070, F511_01073, F511_01076, F511_01086, F511_01087, F511_01103, F511_01110, F511_01112, F511_01125, F511_01126, F511_01130, F511_01136, F511_01139, F511_01144, F511_01185, F511_01188, F511_01194, F511_01196, F511_01199, F511_01207, F511_01208, F511_01217,
F511_01218, F511_01225, F511_01238, F511_01239, F511_01242, F511_01245, F511_01252, F511_01275, F511_01291, F511_01292, F511_01300, F511_01306, F511_01311, F511_01312, F511_01319, F511_01321, F511_01328, F511_01329, F511_01341, F511_01354, F511_01366, F511_01401, F511_01406, F511_01411, F511_01417,
F511_01431, F511_01441, F511_01442, F511_01453, F511_01462, F511_01469, F511_01471, F511_01478, F511_01483, F511_01496, F511_01500, F511_01514, F511_01521, F511_01525, F511_01526, F511_01527, F511_01533, F511_01535, F511_01542, F511_01550, F511_01551, F511_01566, F511_01584, F511_01585, F511_01594,
F511_01596, F511_01602, F511_01603, F511_01607, F511_01626, F511_01628, F511_01631, F511_01633, F511_01637, F511_01653, F511_01660, F511_01668, F511_01717, F511_01718, F511_01719, F511_01724, F511_01727, F511_01728, F511_01731, F511_01743, F511_01749, F511_01750, F511_01757, F511_01759, F511_01760,
F511_01762, F511_01765, F511_01775, F511_01776, F511_01777, F511_01784, F511_01791, F511_01801, F511_01812, F511_01814, F511_01829, F511_01838, F511_01839, F511_01846, F511_01852, F511_01857, F511_01858, F511_01870, F511_01875, F511_01880, F511_01890, F511_01900, F511_01903, F511_01907, F511_01932,
F511_01944, F511_01947, F511_01952, F511_01959, F511_01968, F511_01972, F511_01974, F511_01977, F511_01978, F511_01983, F511_01997, F511_02016, F511_02034, F511_02045, F511_02047, F511_02048, F511_02059, F511_02065, F511_02075, F511_02076, F511_02081, F511_02085, F511_02086, F511_02097, F511_02130,
F511_02175, F511_02191, F511_02207, F511_02218, F511_02229, F511_02250, F511_02254, F511_02255, F511_02259, F511_02269, F511_02273, F511_02281, F511_02290, F511_02298, F511_02308, F511_02313, F511_02324, F511_02331, F511_02333, F511_02341, F511_02401, F511_02427, F511_02433, F511_02437, F511_02445,
F511_02446, F511_02459, F511_02467, F511_02473, F511_02474, F511_02482, F511_02490, F511_02492, F511_02505, F511_02508, F511_02512, F511_02513, F511_02514, F511_02522, F511_02525, F511_02535, F511_02551, F511_02559, F511_02561, F511_02582, F511_02595, F511_02600, F511_02608, F511_02609, F511_02610,
F511_02618, F511_02622, F511_02630, F511_02636, F511_02643, F511_02690, F511_02727, F511_02728, F511_02729, F511_02750, F511_02775, F511_02776, F511_02789, F511_02791, F511_02796, F511_02797, F511_02810, F511_02817, F511_02824, F511_02846, F511_02849, F511_02857, F511_02860, F511_02861, F511_02865,
F511_02870, F511_02874, F511_02876, F511_02879, F511_02885, F511_02890, F511_02892, F511_02900, F511_02906, F511_02910, F511_02915, F511_02918, F511_02921, F511_02926, F511_02942, F511_02960, F511_02977, F511_02996, F511_03003, F511_03004, F511_03011, F511_03013, F511_03024, F511_03025, F511_03035,
F511_03041, F511_03045, F511_03060, F511_03068, F511_03076, F511_03091, F511_03092, F511_03096, F511_03103, F511_03118, F511_03131, F511_03148, F511_03150, F511_03156, F511_03160, F511_03166, F511_03181, F511_03199, F511_03224, F511_03244, F511_03255, F511_03258, F511_03262, F511_03264, F511_03266,
F511_03276, F511_03289, F511_03290, F511_03292, F511_03293, F511_03307, F511_03308, F511_03311, F511_03316, F511_03327, F511_03336, F511_03337, F511_03344, F511_03345, F511_03356, F511_03365, F511_03366, F511_03369, F511_03381, F511_03403, F511_03425, F511_03431, F511_03448, F511_03462, F511_03464,
F511_03507, F511_03522, F511_03535, F511_03542, F511_03580, F511_03581, F511_03582, F511_03590, F511_03595, F511_03599, F511_03602, F511_03604, F511_03613, F511_03636, F511_03647, F511_03655, F511_03657, F511_03660, F511_03663, F511_03667, F511_03669, F511_03683, F511_03751, F511_03759, F511_03760,
F511_03762, F511_03763, F511_03807, F511_03817, F511_03818, F511_03819, F511_03825, F511_03833, F511_03834, F511_03843, F511_03844, F511_03851, F511_03859, F511_03906, F511_03911, F511_03912, F511_03913, F511_03943, F511_03970, F511_03986, F511_03989, F511_04016, F511_04017, F511_04028, F511_04032,
F511_04047, F511_04049, F511_04050, F511_04057, F511_04072, F511_04085, F511_04092, F511_04107, F511_04108, F511_04143, F511_04150, F511_04159, F511_04163, F511_04172, F511_04182, F511_04183, F511_04200, F511_04202, F511_04211, F511_04213, F511_04219, F511_04255, F511_04270, F511_04363, F511_04367,
F511_04370, F511_04375, F511_04377, F511_04380, F511_04390, F511_04423, F511_04435, F511_04436, F511_04443, F511_04464, F511_04470, F511_04478, F511_04479, F511_04486, F511_04501, F511_04502, F511_04503, F511_04505, F511_04506, F511_04508, F511_04530, F511_04548, F511_04554, F511_04558, F511_04582,
F511_04594, F511_04597, F511_04627, F511_04639, F511_04643, F511_04645, F511_04655, F511_04662, F511_04664, F511_04676, F511_04690, F511_04691, F511_04692, F511_04700, F511_04712, F511_04714, F511_04717, F511_04720, F511_04727, F511_04728, F511_04745, F511_04754, F511_04755, F511_04758, F511_04769,
F511_04773, F511_04778, F511_04786, F511_04800, F511_04812, F511_04814, F511_04826, F511_04832, F511_04834, F511_04835, F511_04839, F511_04841, F511_04846, F511_04847, F511_04872, F511_04876, F511_04879, F511_04882, F511_04886, F511_04890, F511_04894, F511_04895, F511_04925, F511_04927, F511_04928,
F511_04948, F511_04949, F511_04954, F511_04964, F511_04974, F511_04975, F511_04990, F511_05002, F511_05007, F511_05009, F511_05010, F511_05021, F511_05026, F511_05031, F511_05034, F511_05045, F511_05047, F511_05048, F511_05056, F511_05064, F511_05069, F511_05088, F511_05090, F511_05125, F511_05139,
F511_05145, F511_05146, F511_05151, F511_05153, F511_05172, F511_05176, F511_05177, F511_05187, F511_05194, F511_05202, F511_05203, F511_05204, F511_05209, F511_05219, F511_05230, F511_05232, F511_05235, F511_05239, F511_05250, F511_05259, F511_05272, F511_05330, F511_05334, F511_05341, F511_05342,
F511_05352, F511_05361, F511_05376, F511_05384, F511_05386, F511_05392, F511_05409, F511_05413, F511_05431, F511_05448, F511_05455, F511_05459, F511_05460, F511_05473, F511_05483, F511_05488, F511_05493, F511_05496, F511_05511, F511_05514, F511_05539, F511_05558, F511_05575, F511_05579, F511_05580,
F511_05599, F511_05602, F511_05604, F511_05606, F511_05607, F511_05608, F511_05679, F511_05687, F511_05691, F511_05694, F511_05695, F511_05698, F511_05700, F511_05714, F511_05718, F511_05736, F511_05739, F511_05743, F511_05749, F511_05780, F511_05792, F511_05796, F511_05798, F511_05801, F511_05827,
F511_05838, F511_05843, F511_05857, F511_05864, F511_05872, F511_05887, F511_05889, F511_05891, F511_05900, F511_05915, F511_05936, F511_05957, F511_05970, F511_05971, F511_05974, F511_05988, F511_06008, F511_06018, F511_06027, F511_06033, F511_06046, F511_06050, F511_06051, F511_06052, F511_06064,
F511_06065, F511_06071, F511_06074, F511_06075, F511_06080, F511_06082, F511_06092, F511_06094, F511_06107, F511_06115, F511_06141, F511_06148, F511_06156, F511_06162, F511_06195, F511_06197, F511_06204, F511_06222, F511_06231, F511_06237, F511_06240, F511_06243, F511_06244, F511_06247, F511_06253,
F511_06258, F511_06264, F511_06269, F511_06322, F511_06326, F511_06336, F511_06338, F511_06351, F511_06365, F511_06366, F511_06373, F511_06374, F511_06375, F511_06376, F511_06378, F511_06379, F511_06382, F511_06393, F511_06395, F511_06401, F511_06402, F511_06405, F511_06412, F511_06415, F511_06427,
F511_06466, F511_06475, F511_06491, F511_06503, F511_06512, F511_06530, F511_06545, F511_06576, F511_06579, F511_06588, F511_06599, F511_06603, F511_06615, F511_06623, F511_06633, F511_06637, F511_06639, F511_06640, F511_06646, F511_06649, F511_06659, F511_06660, F511_06662, F511_06666, F511_06670,
F511_06673, F511_06681, F511_06685, F511_06688, F511_06716, F511_06723, F511_06726, F511_06735, F511_06743, F511_06760, F511_06762, F511_06770, F511_06771, F511_06779, F511_06781, F511_06811, F511_06813, F511_06833, F511_06839, F511_06864, F511_06873, F511_06887, F511_06889, F511_06891, F511_06909,
F511_06938, F511_06955, F511_06959, F511_06994, F511_07000, F511_07012, F511_07033, F511_07058, F511_07101, F511_07110, F511_07115, F511_07120, F511_07151, F511_07169, F511_07172, F511_07194, F511_07202, F511_07206, F511_07210, F511_07222, F511_07223, F511_07224, F511_07228, F511_07239, F511_07242,
F511_07247, F511_07260, F511_07275, F511_07280, F511_07324, F511_07325, F511_07326, F511_07344, F511_07355, F511_07358, F511_07359, F511_07364, F511_07372, F511_07386, F511_07387, F511_07389, F511_07399, F511_07407, F511_07428, F511_07445, F511_07476, F511_07480, F511_07481, F511_07482, F511_07485,
F511_07490, F511_07495, F511_07519, F511_07524, F511_07525, F511_07532, F511_07536, F511_07541, F511_07561, F511_07579, F511_07582, F511_07588, F511_07598, F511_07601, F511_07616, F511_07618, F511_07626, F511_07641, F511_07643, F511_07649, F511_07651, F511_07652, F511_07659, F511_07663, F511_07667,
F511_07670, F511_07673, F511_07679, F511_07687, F511_07698, F511_07706, F511_07734, F511_07740, F511_07744, F511_07746, F511_07759, F511_07764, F511_07787, F511_07791, F511_07793, F511_07794, F511_07811, F511_07812, F511_07821, F511_07822, F511_07825, F511_07840, F511_07852, F511_07867, F511_07870,
F511_07878, F511_07882, F511_07907, F511_07914, F511_07917, F511_07918, F511_07919, F511_07924, F511_07968, F511_08135, F511_08149, F511_08151, F511_08152, F511_08153, F511_08157, F511_08162, F511_08170, F511_08172, F511_08181, F511_08197, F511_08198, F511_08207, F511_08218, F511_08223, F511_08228,
F511_08233, F511_08259, F511_08260, F511_08266, F511_08267, F511_08272, F511_08282, F511_08283, F511_08295, F511_08301, F511_08306, F511_08311, F511_08325, F511_08335, F511_08336, F511_08342, F511_08350, F511_08352, F511_08359, F511_08369, F511_08379, F511_08382, F511_08395, F511_08412, F511_08413,
F511_08428, F511_08432, F511_08442, F511_08443, F511_08444, F511_08445, F511_08452, F511_08455, F511_08466, F511_08479, F511_08483, F511_08485, F511_08562, F511_08563, F511_08564, F511_08565, F511_08567, F511_08573, F511_08575, F511_08586, F511_08596, F511_08613, F511_08626, F511_08633, F511_08652,
F511_08664, F511_08665, F511_08681, F511_08739, F511_08745, F511_08746, F511_08763, F511_08771, F511_08776, F511_08799, F511_08800, F511_08803, F511_08874, F511_08887, F511_08903, F511_08952, F511_08953, F511_08974, F511_08976, F511_08992, F511_09010, F511_09012, F511_09031, F511_09033, F511_09035,
F511_09058, F511_09076, F511_09078, F511_09106, F511_09120, F511_09123, F511_09155, F511_09160, F511_09164, F511_09169, F511_09170, F511_09176, F511_09181, F511_09188, F511_09191, F511_09194, F511_09197, F511_09200, F511_09201, F511_09209, F511_09224, F511_09225, F511_09228, F511_09254, F511_09256,
F511_09277, F511_09284, F511_09285, F511_09291, F511_09303, F511_09313, F511_09322, F511_09350, F511_09416, F511_09430, F511_09440, F511_09442, F511_09484, F511_09496, F511_09497, F511_09526, F511_09528, F511_09529, F511_09550, F511_09551, F511_09554, F511_09557, F511_09566, F511_09573, F511_09582,
F511_09590, F511_09591, F511_09592, F511_09601, F511_09602, F511_09603, F511_09609, F511_09617, F511_09626, F511_09630, F511_09633, F511_09654, F511_09668, F511_09707, F511_09724, F511_09726, F511_09727, F511_09742, F511_09762, F511_09763, F511_09770, F511_09780, F511_09811, F511_09813, F511_09815,
F511_09840, F511_09846, F511_09856, F511_09862, F511_09864, F511_09872, F511_09874, F511_09879, F511_09897, F511_09898, F511_09899, F511_09901, F511_09908, F511_09916, F511_09924, F511_09927, F511_09944, F511_09948, F511_09951, F511_09953, F511_09967, F511_09970, F511_10004, F511_10006, F511_10009,
F511_10010, F511_10017, F511_10022, F511_10031, F511_10034, F511_10037, F511_10041, F511_10042, F511_10062, F511_10063, F511_10064, F511_10070, F511_10084, F511_10089, F511_10090, F511_10111, F511_10123, F511_10131, F511_10142, F511_10148, F511_10166, F511_10168, F511_10176, F511_10181, F511_10185,
F511_10200, F511_10202, F511_10206, F511_10228, F511_10243, F511_10244, F511_10253, F511_10279, F511_10280, F511_10286, F511_10301, F511_10302, F511_10304, F511_10309, F511_10310, F511_10316, F511_10320, F511_10340, F511_10362, F511_10367, F511_10412, F511_10428, F511_10436, F511_10444, F511_10447,
F511_10448, F511_10454, F511_10455, F511_10459, F511_10465, F511_10468, F511_10478, F511_10494, F511_10497, F511_10498, F511_10516, F511_10570, F511_10572, F511_10574, F511_10587, F511_10588, F511_10593, F511_10613, F511_10621, F511_10622, F511_10624, F511_10630, F511_10635, F511_10643, F511_10644,
F511_10648, F511_10651, F511_10652, F511_10656, F511_10659, F511_10662, F511_10699, F511_10732, F511_10735, F511_10751, F511_10756, F511_10758, F511_10767, F511_10775, F511_10821, F511_10822, F511_10858, F511_10875, F511_10891, F511_10906, F511_10907, F511_10923, F511_10925, F511_10948, F511_10956,
F511_10978, F511_10979, F511_10991, F511_11001, F511_11003, F511_11005, F511_11006, F511_11014, F511_11019, F511_11020, F511_11042, F511_11044, F511_11046, F511_11053, F511_11055, F511_11058, F511_11070, F511_11072, F511_11080, F511_11102, F511_11135, F511_11148, F511_11152, F511_11179, F511_11184,
F511_11189, F511_11191, F511_11213, F511_11271, F511_11273, F511_11281, F511_11283, F511_11309, F511_11317, F511_11319, F511_11326, F511_11328, F511_11332, F511_11336, F511_11362, F511_11366, F511_11367, F511_11369, F511_11371, F511_11383, F511_11385, F511_11397, F511_11403, F511_11414, F511_11418,
F511_11427, F511_11429, F511_11433, F511_11437, F511_11438, F511_11445, F511_11456, F511_11460, F511_11466, F511_11478, F511_11479, F511_11494, F511_11497, F511_11503, F511_11519, F511_11520, F511_11521, F511_11527, F511_11531, F511_11533, F511_11584, F511_11596, F511_11599, F511_11604, F511_11607,
F511_11609, F511_11612, F511_11614, F511_11615, F511_11619, F511_11622, F511_11627, F511_11643, F511_11644, F511_11650, F511_11678, F511_11680, F511_11683, F511_11684, F511_11729, F511_11754, F511_11755, F511_11761, F511_11764, F511_11765, F511_11767, F511_11768, F511_11783, F511_11784, F511_11793,
F511_11808, F511_11813, F511_11820, F511_11821, F511_11840, F511_11841, F511_11843, F511_11856, F511_11869, F511_11883, F511_11891, F511_11914, F511_11917, F511_11941, F511_11962, F511_12001, F511_12006, F511_12024, F511_12049, F511_12059, F511_12064, F511_12068, F511_12070, F511_12075, F511_12076,
F511_12081, F511_12086, F511_12100, F511_12103, F511_12104, F511_12124, F511_12150, F511_12160, F511_12167, F511_12168, F511_12176, F511_12183, F511_12187, F511_12193, F511_12204, F511_12206, F511_12232, F511_12243, F511_12328, F511_12330, F511_12331, F511_12341, F511_12353, F511_12356, F511_12367,
F511_12369, F511_12376, F511_12394, F511_12398, F511_12418, F511_12420, F511_12428, F511_12453, F511_12462, F511_12470, F511_12480, F511_12509, F511_12515, F511_12559, F511_12610, F511_12640, F511_12651, F511_12653, F511_12681, F511_12695, F511_12708, F511_12769, F511_12772, F511_12784, F511_12800,
F511_12839, F511_12851, F511_12864, F511_12872, F511_12874, F511_12877, F511_12884, F511_12888, F511_12895, F511_12899, F511_12901, F511_12911, F511_12948, F511_12981, F511_13001, F511_13008, F511_13032, F511_13035, F511_13081, F511_13084, F511_13102, F511_13122, F511_13137, F511_13161, F511_13199,
F511_13225, F511_13229, F511_13251, F511_13254, F511_13255, F511_13260, F511_13262, F511_13268, F511_13273, F511_13275, F511_13276, F511_13277, F511_13279, F511_13280, F511_13285, F511_13287, F511_13289, F511_13291, F511_13296, F511_13309, F511_13318, F511_13324, F511_13331, F511_13332, F511_13356,
F511_13360, F511_13393, F511_13408, F511_13461, F511_13471, F511_13477, F511_13495, F511_13523, F511_13531, F511_13538, F511_13578, F511_13588, F511_13590, F511_13612, F511_13618, F511_13622, F511_13623, F511_13629, F511_13638, F511_13652, F511_13654, F511_13659, F511_13660, F511_13664, F511_13666,
F511_13672, F511_13684, F511_13691, F511_13699, F511_13705, F511_13710, F511_13711, F511_13728, F511_13734, F511_13736, F511_13739, F511_13742, F511_13743, F511_13751, F511_13754, F511_13760, F511_13768, F511_13781, F511_13787, F511_13788, F511_13798, F511_13802, F511_13814, F511_13815, F511_13817,
F511_13819, F511_13822, F511_13828, F511_13858, F511_13882, F511_13892, F511_13902, F511_13911, F511_13921, F511_13927, F511_13935, F511_13945, F511_13958, F511_13973, F511_13981, F511_13986, F511_13989, F511_14001, F511_14002, F511_14003, F511_14004, F511_14011, F511_14020, F511_14028, F511_14039,
F511_14043, F511_14044, F511_14055, F511_14056, F511_14060, F511_14061, F511_14065, F511_14073, F511_14126, F511_14151, F511_14158, F511_14162, F511_14171, F511_14191, F511_14216, F511_14218, F511_14222, F511_14229, F511_14233, F511_14238, F511_14243, F511_14255, F511_14267, F511_14277, F511_14280,
F511_14283, F511_14290, F511_14292, F511_14298, F511_14318, F511_14322, F511_14348, F511_14352, F511_14370, F511_14371, F511_14373, F511_14375, F511_14377, F511_14386, F511_14387, F511_14389, F511_14390, F511_14410, F511_14418, F511_14419, F511_14426, F511_14427, F511_14433, F511_14441, F511_14445,
F511_14447, F511_14451, F511_14452, F511_14455, F511_14460, F511_14470, F511_14471, F511_14507, F511_14526, F511_14530, F511_14544, F511_14548, F511_14556, F511_14572, F511_14585, F511_14587, F511_14597, F511_14601, F511_14634, F511_14663, F511_14674, F511_14681, F511_14724, F511_14728, F511_14737,
F511_14742, F511_14775, F511_14811, F511_14819, F511_14825, F511_14831, F511_14837, F511_14871, F511_14890, F511_14905, F511_14930, F511_14932, F511_14939, F511_14946, F511_14947, F511_14983, F511_14992, F511_15010, F511_15014, F511_15015, F511_15042, F511_15046, F511_15049, F511_15050, F511_15057,
F511_15077, F511_15079, F511_15081, F511_15085, F511_15098, F511_15104, F511_15105, F511_15111, F511_15134, F511_15156, F511_15160, F511_15161, F511_15174, F511_15218, F511_15234, F511_15237, F511_15271, F511_15289, F511_15291, F511_15292, F511_15297, F511_15298, F511_15316, F511_15331, F511_15338,
F511_15348, F511_15353, F511_15368, F511_15379, F511_15384, F511_15393, F511_15423, F511_15484, F511_15489, F511_15495, F511_15500, F511_15509, F511_15542, F511_15581, F511_15608, F511_15628, F511_15723, F511_15725, F511_15726, F511_15735, F511_15783, F511_15803, F511_15823, F511_15850, F511_15865,
F511_15872, F511_15876, F511_15880, F511_15898, F511_15900, F511_15904, F511_15912, F511_15916, F511_15935, F511_15955, F511_15964, F511_15967, F511_15970, F511_15971, F511_15988, F511_15994, F511_15999, F511_16016, F511_16022, F511_16030, F511_16041, F511_16056, F511_16061, F511_16064, F511_16108,
F511_16109, F511_16113, F511_16129, F511_16143, F511_16147, F511_16158, F511_16159, F511_16191, F511_16229, F511_16240, F511_16245, F511_16252, F511_16257, F511_16274, F511_16281, F511_16287, F511_16288, F511_16325, F511_16362, F511_16367, F511_16368, F511_16372, F511_16377, F511_16381, F511_16394,
F511_16446, F511_16499, F511_16542, F511_16554, F511_16576, F511_16577, F511_16590, F511_16591, F511_16617, F511_16620, F511_16650, F511_16656, F511_16676, F511_16680, F511_16682, F511_16731, F511_16733, F511_16741, F511_16746, F511_16756, F511_16790, F511_16818, F511_16852, F511_16869, F511_16870,
F511_16884, F511_16893, F511_16899, F511_16904, F511_16928, F511_16933, F511_16937, F511_16945, F511_16949, F511_16950, F511_16960, F511_16961, F511_16987, F511_17000, F511_17044, F511_17051, F511_17067, F511_17069, F511_17070, F511_17081, F511_17083, F511_17096, F511_17111, F511_17138, F511_17164,
F511_17167, F511_17187, F511_17206, F511_17222, F511_17233, F511_17266, F511_17285, F511_17292, F511_17297, F511_17314, F511_17354, F511_17386, F511_17388, F511_17418, F511_17431, F511_17446, F511_17482, F511_17485, F511_17491, F511_17493, F511_17497, F511_17503, F511_17512, F511_17513, F511_17519,
F511_17523, F511_17530, F511_17531, F511_17535, F511_17538, F511_17568, F511_17570, F511_17571, F511_17574, F511_17624, F511_17636, F511_17643, F511_17655, F511_17661, F511_17667, F511_17678, F511_17697, F511_17701, F511_17705, F511_17736, F511_17739, F511_17767, F511_17768, F511_17771, F511_17787,
F511_17788, F511_17817, F511_17818, F511_17831, F511_17841, F511_17858, F511_17859, F511_17877, F511_17904, F511_17907, F511_17917, F511_17921, F511_17944, F511_17945, F511_17980, F511_18032, F511_18075, F511_18082, F511_18084, F511_18087, F511_18112, F511_18126, F511_18129, F511_18146, F511_18159,
F511_18160, F511_18162, F511_18163, F511_18174, F511_18181, F511_18190, F511_18204, F511_18211, F511_18221, F511_18222, F511_18239, F511_18241, F511_18244, F511_18251, F511_18258, F511_18269, F511_18273, F511_18279, F511_18280, F511_18301, F511_18347, F511_18354, F511_18372, F511_18376, F511_18379,
F511_18392, F511_18393, F511_18399, F511_18400, F511_18401, F511_18404, F511_18408, F511_18410, F511_18419, F511_18446, F511_18456, F511_18457, F511_18472, F511_18483, F511_18502, F511_18504, F511_18505, F511_18537, F511_18573, F511_18586, F511_18587, F511_18623, F511_18628, F511_18633, F511_18638,
F511_18643, F511_18651, F511_18656, F511_18661, F511_18665, F511_18669, F511_18673, F511_18676, F511_18679, F511_18727, F511_18733, F511_18738, F511_18753, F511_18770, F511_18783, F511_18784, F511_18796, F511_18804, F511_18809, F511_18821, F511_18829, F511_18839, F511_18847, F511_18854, F511_18876

Regulon: F511_16461 targets
